Regulon: LOC104808761 targets
Species: Tarenaya hassleriana
Database: PlantRegMap
Product: heat stress transcription factor C-1
Method: promoter scan with the factor's binding motif, no further support

Genes with the motif in their promoter (343):
LOC104821444, LOC104798674, LOC104827360, LOC104811282, LOC104825188, LOC104808482, LOC104802965, LOC104815343, LOC104807283, LOC104798857, LOC104803833, LOC104805140, LOC104812113, LOC104805241, LOC104803819, LOC104819262, LOC104817687, LOC104816258, LOC104806660, LOC104798966, LOC104814281, LOC104825589, LOC104818715, LOC104800514, LOC104807336,
LOC104827266, LOC104813550, LOC104799669, LOC104817818, LOC104815773, LOC104801127, LOC104809155, LOC104816065, LOC104815446, LOC104810290, LOC104807108, LOC104798796, LOC104804957, LOC104802815, LOC104816194, LOC104801498, LOC104809289, LOC104802107, TRNAG-GCC, LOC104816690, LOC104806323, LOC104819116, LOC104809336, LOC104818421, LOC104808976,
LOC104821582, LOC104813900, LOC104803671, LOC104826832, LOC104824628, LOC104824852, LOC104815216, LOC104818380, LOC104823735, LOC104813852, LOC104804363, LOC104798646, LOC104801101, LOC104814139, LOC104810207, LOC104810278, LOC104815728, LOC104819370, LOC104811093, LOC104819181, LOC104820376, LOC104825860, LOC104827078, LOC104815765, LOC104814197,
LOC104813209, LOC104807904, LOC104817862, LOC104801798, LOC104803954, LOC104815570, LOC104799762, LOC104818050, LOC104800381, LOC104822984, LOC104809859, LOC104812780, LOC104824760, LOC104809422, LOC104809183, LOC104801854, LOC104818738, LOC104808342, LOC104803293, LOC104805597, LOC104810530, LOC104805477, LOC104804697, LOC104821326, LOC104803139,
LOC104824058, LOC104809615, LOC104814077, LOC104827150, LOC104808202, LOC104809699, LOC104800981, LOC104816808, LOC104801119, LOC104827085, LOC104803484, LOC104826312, LOC104826726, LOC104807487, LOC104822966, LOC104819032, LOC104806987, LOC104816941, LOC104819342, LOC104801375, LOC104817556, LOC104805695, LOC104813421, LOC104805596, LOC104811783,
LOC104813135, LOC104817555, LOC104800968, LOC104816674, LOC104805454, LOC104804408, LOC104825156, LOC104802609, LOC104798888, LOC104810249, LOC104827073, LOC104805296, LOC104821770, LOC104827418, LOC104815495, LOC104819233, LOC104816251, LOC104820783, LOC104826442, LOC104811679, LOC104814751, LOC104816780, LOC104799441, LOC104803499, LOC104814360,
LOC104805814, LOC104813420, LOC104805504, LOC104824708, LOC104806532, LOC104818596, LOC104822986, LOC104803667, LOC104806300, LOC104803472, LOC104822413, LOC104823415, LOC104815930, LOC104826980, LOC104809883, LOC104826053, LOC104801148, LOC104802937, LOC104811353, LOC104807162, LOC104811843, LOC104816565, LOC104809541, LOC104819159, LOC104810898,
LOC104799347, LOC104803555, LOC104816375, LOC104812368, LOC104826776, LOC104817474, LOC104807208, LOC104823817, LOC104810905, LOC104812975, LOC104824352, LOC104801128, LOC104820364, LOC104809542, LOC104824759, LOC104802130, LOC104826307, LOC104810475, LOC104812363, LOC104820784, LOC104800835, LOC104804180, LOC104803209, LOC104818143, LOC104820375,
LOC104809010, LOC104802753, LOC104798556, LOC104801308, LOC104807982, LOC104801425, LOC104805103, LOC104821125, LOC104810893, LOC104803714, LOC104802816, LOC104801951, LOC104800415, LOC104820535, LOC104799455, LOC104805441, LOC104825913, LOC104815933, LOC104808000, LOC104811578, LOC104823854, LOC104801147, TRNAQ-UUG, LOC104808046, TRNAM-CAU,
LOC104807682, LOC104816102, LOC104826246, LOC104810264, LOC104813186, LOC104807858, LOC104802754, LOC104820323, LOC104812782, LOC104818842, LOC104820454, LOC104824667, LOC104823856, LOC104819179, LOC104806200, LOC104807179, LOC104825839, LOC104820807, LOC104816829, TRNAP-AGG, LOC104827550, LOC104814211, LOC104821237, LOC104825738, LOC104813287,
LOC104802765, LOC104814923, LOC104812103, LOC104803475, LOC104811065, LOC104809934, LOC104805528, LOC104805873, LOC104822926, LOC104814624, LOC104800395, LOC104801246, LOC104813386, LOC104824705, LOC104827763, LOC104826508, LOC104812805, LOC104807113, LOC104802103, LOC104808132, LOC104816257, LOC104821982, LOC104810431, TRNAT-UGU, LOC104816264,
LOC104810789, LOC104808012, LOC104803490, LOC104814359, LOC104820017, LOC104799576, LOC104803239, LOC104817288, LOC104798858, LOC104804492, LOC104815775, LOC104827414, LOC104802433, LOC104803799, LOC104814229, LOC104810512, LOC104816435, LOC104802837, LOC104808662, LOC104827206, LOC104825597, LOC104810300, LOC104809132, LOC104822076, LOC104815425,
LOC104820014, LOC104798880, LOC104804536, LOC104820399, LOC104804719, LOC104800673, LOC104825930, LOC104801828, LOC104816446, LOC104814054, LOC104802113, LOC104826836, LOC104805097, LOC104804937, LOC104810942, LOC104808013, LOC104811157, LOC104807609, LOC104812106, LOC104798373, LOC104812413, LOC104811861, LOC104799678, LOC104799222, LOC104810497,
LOC104800246, LOC104803350, LOC104801085, LOC104810546, LOC104820015, LOC104803123, LOC104817172, LOC104803057, LOC104807180, LOC104805562, LOC104824784, LOC104805022, LOC104809439, LOC104813036, LOC104826084, LOC104806243, LOC104812145, LOC104813198
